Organism: Panicum hallii
Source: MapMan bin assignment (PLAZA 5.0)

Heavy metal cation-transporting (12):
Pahal.8G246800 Pahal.7G248400 Pahal.7G248500 Pahal.1G052600 Pahal.4G025300 Pahal.2G084800 Pahal.2G084700 Pahal.9G584100 Pahal.4G034900 Pahal.1G073500 Pahal.4G052600 Pahal.6G243700

MapMan bin: Solute transport > primary active transport > P-type ATPase superfamily > P1 family
Identifier: 24.1.2.1
Parent bin: Solute transport > primary active transport > P-type ATPase superfamily
Child terms with annotated genes: Solute transport > primary active transport > P-type ATPase superfamily > P1 family > P1B-type heavy metal cation-transporting ATPase (HMA) (12)
